Organism: Panicum virgatum
Source: PlantRegMap (part 4 of 4)

Genes with the motif in their promoter, continued:
Pavir.3KG092900, Pavir.4NG215200, Pavir.9NG470700, Pavir.8KG238000, Pavir.2NG537600, Pavir.9KG022200, Pavir.4NG254500, Pavir.8NG059500, Pavir.1KG495100, Pavir.3KG316900, Pavir.8KG335800, Pavir.5KG707200, Pavir.9NG046400, Pavir.J134600, Pavir.9NG336000, Pavir.7NG004100, Pavir.7KG053100, Pavir.5NG453500, Pavir.3KG381300, Pavir.8KG140100, Pavir.8KG349500, Pavir.6NG261700, Pavir.4NG109200, Pavir.1KG417800, Pavir.9KG156600,
Pavir.9NG037100, Pavir.J786700, Pavir.8KG047000, Pavir.3NG292300, Pavir.7KG082700, Pavir.3KG445400, Pavir.9KG097700, Pavir.1KG401300, Pavir.9NG589000, Pavir.7KG413900, Pavir.9NG839800, Pavir.1KG219900, Pavir.2KG251700, Pavir.9NG406100, Pavir.4NG046800, Pavir.9KG541500, Pavir.6NG030400, Pavir.5NG596200, Pavir.8NG141000, Pavir.2KG415000, Pavir.4NG080200, Pavir.2KG555100, Pavir.2KG049000, Pavir.J512500, Pavir.9KG342200,
Pavir.7NG313600, Pavir.9KG060600, Pavir.2KG450500, Pavir.5KG153700, Pavir.9NG060100, Pavir.5NG311300, Pavir.2KG563000, Pavir.3NG182900, Pavir.7KG363400, Pavir.8KG254500, Pavir.9KG491900, Pavir.9KG625300, Pavir.5KG084900, Pavir.8NG303100, Pavir.4NG230000, Pavir.9NG295900, Pavir.5NG162100, Pavir.1NG053600, Pavir.1KG124300, Pavir.1NG480500, Pavir.3NG126200, Pavir.9NG034100, Pavir.3KG317700, Pavir.2NG190100, Pavir.J224200,
Pavir.J237600, Pavir.7KG329900, Pavir.1NG308800, Pavir.6KG035900, Pavir.1NG416500, Pavir.6KG243100, Pavir.2NG219600, Pavir.5KG677900, Pavir.1KG238900, Pavir.7NG379800, Pavir.3NG212700, Pavir.5KG076200, Pavir.J287500, Pavir.4NG177900, Pavir.4KG161800, Pavir.7KG413700, Pavir.3KG505100, Pavir.7NG401100, Pavir.7KG224700, Pavir.9NG832800, Pavir.J378600, Pavir.3KG463900, Pavir.7NG053400, Pavir.3KG371500, Pavir.4NG167500,
Pavir.7NG166300, Pavir.8KG252200, Pavir.2NG519200, Pavir.9NG315000, Pavir.6KG248200, Pavir.9KG517100, Pavir.7NG001000, Pavir.4KG149400, Pavir.3NG242100, Pavir.2KG231100, Pavir.8NG271200, Pavir.9KG579100, Pavir.3KG534000, Pavir.8KG277200, Pavir.7NG072500, Pavir.9NG280300, Pavir.3KG306700, Pavir.2NG532100, Pavir.7KG138200, Pavir.8NG125600, Pavir.9KG639700, Pavir.6KG370900, Pavir.1KG550600, Pavir.8KG149300, Pavir.1NG312400,
Pavir.1KG022500, Pavir.4KG343200, Pavir.5KG721900, Pavir.2NG254700, Pavir.9KG307700, Pavir.7KG012400, Pavir.9KG308000, Pavir.1NG323700, Pavir.9NG835200, Pavir.2KG552100, Pavir.J756100, Pavir.6NG123800, Pavir.3NG261700, Pavir.4KG316100, Pavir.3KG431900, Pavir.2KG260800, Pavir.9NG193800, Pavir.9KG310400, Pavir.9KG505800, Pavir.2NG310900, Pavir.5NG156200, Pavir.5KG484200, Pavir.9NG520500, Pavir.5KG438000, Pavir.J719200,
Pavir.8NG005800, Pavir.5NG298500, Pavir.9NG741000, Pavir.7KG347900, Pavir.3KG375000, Pavir.5KG059900, Pavir.4KG154900, Pavir.J563800, Pavir.2KG264600, Pavir.J127300, Pavir.9NG046500, Pavir.3KG441700, Pavir.7KG203000, Pavir.9NG079000, Pavir.5KG325800, Pavir.2KG381000, Pavir.3KG344900, Pavir.6KG204600, Pavir.6NG126600, Pavir.6KG285200, Pavir.9NG687200, Pavir.2KG008900, Pavir.7KG151100, Pavir.5KG249100, Pavir.6KG169100,
Pavir.3KG022700, Pavir.2KG225200, Pavir.9NG161000, Pavir.7KG333500, Pavir.4KG076700, Pavir.9KG415200, Pavir.2NG490600, Pavir.9NG726700, Pavir.2NG107500, Pavir.4NG119200, Pavir.J615100, Pavir.5KG031800, Pavir.7KG131200, Pavir.6NG069800, Pavir.8KG150900, Pavir.6KG323600, Pavir.7NG017000, Pavir.9KG584900, Pavir.8NG217300, Pavir.5KG451300, Pavir.J247400, Pavir.6KG377000, Pavir.6NG149300, Pavir.1NG198100, Pavir.9KG006200,
Pavir.6KG108700, Pavir.7NG041000, Pavir.9KG165200, Pavir.9NG067500, Pavir.1KG195800, Pavir.7NG114100, Pavir.1KG343100, Pavir.1KG348100, Pavir.2NG101900, Pavir.3NG063900, Pavir.8KG144000, Pavir.2NG239600, Pavir.8KG076400, Pavir.9KG147100, Pavir.7KG417900, Pavir.9NG245400, Pavir.J389600, Pavir.4KG158200, Pavir.4KG118400, Pavir.J533300, Pavir.9NG752500, Pavir.3KG514300, Pavir.5NG460900, Pavir.5NG014600, Pavir.7KG168400,
Pavir.8NG037300, Pavir.2NG062500, Pavir.8NG288700, Pavir.1NG216700, Pavir.6NG053000, Pavir.8NG125100, Pavir.9KG165700, Pavir.5KG380200, Pavir.9KG340200, Pavir.2KG509500, Pavir.4KG127900, Pavir.4KG163200, Pavir.9KG298200, Pavir.9KG268900, Pavir.2KG318400, Pavir.4KG281000, Pavir.5KG288100, Pavir.7KG057600, Pavir.6NG100500, Pavir.3KG069900, Pavir.2NG168000, Pavir.1KG510300, Pavir.5NG077800, Pavir.9NG397600, Pavir.4KG153000,
Pavir.9KG158600, Pavir.9NG227100, Pavir.6NG360800, Pavir.9KG014400, Pavir.8KG163200, Pavir.3KG074100, Pavir.3NG251100, Pavir.9NG715000, Pavir.4NG209600, Pavir.5KG190200, Pavir.2KG593200, Pavir.1KG529200, Pavir.5NG296100, Pavir.4NG212300, Pavir.6KG109500, Pavir.3KG000900, Pavir.7NG034900, Pavir.J350000, Pavir.5NG214100, Pavir.2KG461000, Pavir.4KG223800, Pavir.6NG319700, Pavir.3NG129100, Pavir.4KG354400, Pavir.9NG322200,
Pavir.9KG607100, Pavir.3NG009400, Pavir.1KG398300, Pavir.2NG108100, Pavir.9NG022500, Pavir.9KG156500, Pavir.5KG498000, Pavir.2KG206000, Pavir.1NG422700, Pavir.6KG406700, Pavir.9KG654600, Pavir.5KG615300, Pavir.9NG224400, Pavir.5KG592800, Pavir.9NG335500, Pavir.2NG584000, Pavir.9NG751400, Pavir.7KG187900, Pavir.3NG292900, Pavir.6KG302200, Pavir.7KG358100, Pavir.5NG400300, Pavir.1NG145100, Pavir.2KG430500, Pavir.J086900,
Pavir.6KG339600, Pavir.9NG608500, Pavir.9NG606800, Pavir.2KG094900, Pavir.5KG550400, Pavir.3KG420400, Pavir.5KG582800, Pavir.4NG200600, Pavir.3KG076000, Pavir.3KG266300, Pavir.3KG002700, Pavir.J138100, Pavir.6KG341400, Pavir.4NG099400, Pavir.8NG127100, Pavir.4KG094400, Pavir.J364000, Pavir.5NG127600, Pavir.7KG254400, Pavir.6KG148400, Pavir.6NG228100, Pavir.3KG355900, Pavir.6NG057100, Pavir.1NG166600, Pavir.3NG101100,
Pavir.5NG578100, Pavir.5KG482500, Pavir.2NG202100, Pavir.7KG316600, Pavir.7KG400500, Pavir.9KG333000, Pavir.5KG313000, Pavir.2KG476400, Pavir.2KG524500, Pavir.8NG234400, Pavir.J183900, Pavir.6KG246900, Pavir.8KG240600, Pavir.1KG500800, Pavir.9NG069300, Pavir.7KG009400, Pavir.5KG002000, Pavir.7NG144600, Pavir.7KG183900, Pavir.5KG000800, Pavir.2NG061500, Pavir.2NG257500, Pavir.9NG673500, Pavir.9KG549000, Pavir.9NG604100,
Pavir.2NG161000, Pavir.5KG007500, Pavir.8NG287600, Pavir.8NG073000, Pavir.3NG114000, Pavir.9NG286500, Pavir.2NG335300, Pavir.2KG062000, Pavir.5KG748700, Pavir.1NG443600, Pavir.9KG292100, Pavir.J341400, Pavir.6NG102500, Pavir.9NG467400, Pavir.3KG088800, Pavir.2NG382900, Pavir.3KG203600, Pavir.1NG381500, Pavir.5NG125900, Pavir.8KG120300, Pavir.2NG124600, Pavir.8KG024200, Pavir.5NG327500, Pavir.2KG245200, Pavir.8KG161200,
Pavir.9KG226000, Pavir.3NG135600, Pavir.9KG626800, Pavir.4NG210200, Pavir.2KG097800, Pavir.1NG315200, Pavir.5NG113100, Pavir.9NG731600, Pavir.5KG319800, Pavir.1NG187400, Pavir.9KG565600, Pavir.J649900, Pavir.7KG344500, Pavir.2KG491900, Pavir.3NG304400, Pavir.7NG023200, Pavir.1NG540700, Pavir.9NG801500, Pavir.6NG021900, Pavir.9NG788500, Pavir.7KG347800, Pavir.6KG306600, Pavir.2KG384400, Pavir.7KG193100, Pavir.1KG526900,
Pavir.7KG073400, Pavir.5NG255200, Pavir.9NG542400, Pavir.7KG099400, Pavir.9KG281000, Pavir.5NG274600, Pavir.3KG423800, Pavir.7NG045400, Pavir.6NG014900, Pavir.2NG298000, Pavir.5KG435100, Pavir.J339300, Pavir.4KG078800, Pavir.5NG325200, Pavir.2NG210500, Pavir.4KG391600, Pavir.5NG342900, Pavir.6NG222400, Pavir.5NG526100, Pavir.2NG192400, Pavir.5KG371400, Pavir.5KG208300, Pavir.5KG014500, Pavir.6NG264300, Pavir.7NG427400,
Pavir.5KG540200, Pavir.7NG191900, Pavir.3KG491100, Pavir.9KG490200, Pavir.J738300, Pavir.9KG228300, Pavir.5NG630300, Pavir.2KG255800, Pavir.2NG160200, Pavir.1KG298600, Pavir.9NG673600, Pavir.2NG089500, Pavir.2NG439300, Pavir.3KG474700, Pavir.7NG308900, Pavir.7NG198600, Pavir.8NG306700, Pavir.8KG241600, Pavir.4KG237000, Pavir.9NG569900, Pavir.2NG317900, Pavir.8NG270700, Pavir.5NG181600, Pavir.9KG126200, Pavir.8KG399200,
Pavir.6KG132700, Pavir.J175500, Pavir.6KG183500, Pavir.3NG137300, Pavir.5NG096300, Pavir.2NG193200, Pavir.5KG306400, Pavir.1NG026500, Pavir.5NG643000, Pavir.9NG370500, Pavir.2KG287600, Pavir.3NG103300, Pavir.8NG241200, Pavir.9KG165600, Pavir.1KG098200, Pavir.3NG097900, Pavir.9KG551700, Pavir.1NG391700, Pavir.J303500, Pavir.9NG218900, Pavir.J613900, Pavir.9KG444100, Pavir.5KG270900, Pavir.9KG456700, Pavir.3KG067400,
Pavir.6KG371000, Pavir.1NG074300, Pavir.3NG108700, Pavir.4NG085800, Pavir.3KG274600, Pavir.1NG309300, Pavir.8NG309300, Pavir.5KG267700, Pavir.2NG563900, Pavir.9NG351100, Pavir.1KG247700, Pavir.5KG232000, Pavir.5NG386900, Pavir.7NG277000, Pavir.5NG471200, Pavir.7KG344400, Pavir.6NG095600, Pavir.3KG386100, Pavir.9KG095700, Pavir.J506300, Pavir.1KG032800, Pavir.2NG154900, Pavir.7KG073200, Pavir.3KG070900, Pavir.2NG571600,
Pavir.9KG385300, Pavir.6KG104200, Pavir.J043400, Pavir.1KG116500, Pavir.7NG280000, Pavir.4NG082100, Pavir.5KG271800, Pavir.3KG534100, Pavir.5NG601900, Pavir.9KG096400, Pavir.9KG061400, Pavir.9NG467200, Pavir.2KG433700, Pavir.5NG412200, Pavir.8NG097900, Pavir.3NG156000, Pavir.8KG173900, Pavir.6NG302500, Pavir.1NG205100, Pavir.6NG307900, Pavir.1KG437300, Pavir.2NG481000, Pavir.6NG324700, Pavir.6NG229900, Pavir.6KG282600,
Pavir.9KG145000, Pavir.4KG297500, Pavir.7KG016900, Pavir.2KG117100, Pavir.3KG484800, Pavir.7KG402200, Pavir.7NG204200, Pavir.4NG345200, Pavir.9KG148300, Pavir.9NG144400, Pavir.5KG213800, Pavir.5NG572100, Pavir.7KG406200, Pavir.3KG044100, Pavir.6NG370800, Pavir.8KG366500, Pavir.9KG509700, Pavir.3KG050300, Pavir.6NG326000, Pavir.1NG440800, Pavir.2KG146400, Pavir.8KG316000, Pavir.2KG407100, Pavir.5KG045600, Pavir.9KG504000,
Pavir.1NG162200, Pavir.8KG253600, Pavir.6KG277000, Pavir.9KG274000, Pavir.2KG202600, Pavir.6NG055900, Pavir.3KG518100, Pavir.2NG511700, Pavir.7NG239300, Pavir.8NG235300, Pavir.5NG409100, Pavir.1NG343700, Pavir.6KG218100, Pavir.5NG191800, Pavir.9NG838300, Pavir.3KG531800, Pavir.9NG411000, Pavir.8NG183800, Pavir.6KG252000, Pavir.9NG503900, Pavir.6NG033100, Pavir.1NG167600, Pavir.5KG320500, Pavir.5KG399000, Pavir.6NG112400,
Pavir.5KG746600, Pavir.6KG036400, Pavir.6KG328700, Pavir.4NG171000, Pavir.4KG143900, Pavir.6KG088300, Pavir.7KG427200, Pavir.1KG370300, Pavir.9KG548900, Pavir.8KG301400, Pavir.2KG095600, Pavir.5NG390200, Pavir.1NG201500, Pavir.9NG065000, Pavir.8NG058900, Pavir.2NG172100, Pavir.8KG076600, Pavir.3KG427800, Pavir.9KG103200, Pavir.4NG284600, Pavir.3NG066900, Pavir.9KG616200, Pavir.2NG408500, Pavir.5NG413600, Pavir.8KG095900,
Pavir.6KG156600, Pavir.3KG001600, Pavir.7KG433800, Pavir.5NG442100, Pavir.2NG594700, Pavir.5KG333800, Pavir.6NG150800, Pavir.9NG226600, Pavir.6KG023300, Pavir.7KG013100, Pavir.2NG008800, Pavir.8NG197100, Pavir.1KG138500, Pavir.1NG149200, Pavir.2KG052600, Pavir.9NG537100, Pavir.6NG108800, Pavir.9KG655800, Pavir.8NG104400, Pavir.2KG578800, Pavir.1NG060700, Pavir.9KG287800, Pavir.2NG214300, Pavir.1NG362100, Pavir.2NG281400,
Pavir.4NG064900, Pavir.8KG382000, Pavir.8NG222800, Pavir.5NG608700, Pavir.9KG500600, Pavir.5KG341100, Pavir.1KG038200, Pavir.5NG089600, Pavir.9NG698400, Pavir.2KG050100, Pavir.9KG145200, Pavir.1NG343300, Pavir.5KG763700, Pavir.9NG087000, Pavir.9NG558600, Pavir.2KG494800, Pavir.4NG217900, Pavir.J638400, Pavir.9NG645700, Pavir.1NG562900, Pavir.9NG490100, Pavir.J126500, Pavir.9KG232500, Pavir.1NG042100, Pavir.J714700,
Pavir.6KG108600, Pavir.3NG287100, Pavir.7KG417300, Pavir.5KG512400, Pavir.8KG185500, Pavir.1KG166300, Pavir.2NG616800, Pavir.2KG388500, Pavir.4KG385900, Pavir.1NG159400, Pavir.3KG547900, Pavir.7KG312900, Pavir.2KG471300, Pavir.2NG283100, Pavir.6KG055600, Pavir.3KG537200, Pavir.2NG408400, Pavir.5NG049200, Pavir.1KG336300, Pavir.8KG186300, Pavir.2NG477000, Pavir.9KG357100, Pavir.9NG258200, Pavir.9NG526200, Pavir.1NG544100,
Pavir.2NG456300, Pavir.9NG185800, Pavir.5KG592100, Pavir.3KG087100, Pavir.9NG012500, Pavir.2KG021500, Pavir.3NG238700, Pavir.6KG169000, Pavir.2KG150800, Pavir.J417900, Pavir.4KG187100, Pavir.3KG507200, Pavir.5KG065500, Pavir.6NG341400, Pavir.3KG489500, Pavir.8NG208300, Pavir.2NG435400, Pavir.2NG067000, Pavir.9NG183600, Pavir.3KG153200, Pavir.J332500, Pavir.J350100, Pavir.8NG073100, Pavir.9KG046900, Pavir.2KG361500,
Pavir.6NG023400, Pavir.1NG063700, Pavir.2KG165400, Pavir.J537800, Pavir.9NG620000, Pavir.J657900, Pavir.5KG493000, Pavir.7NG308800, Pavir.1KG148700, Pavir.3KG539200, Pavir.5KG531000, Pavir.1KG080900, Pavir.2NG045900, Pavir.8KG154200, Pavir.5NG345900, Pavir.6NG186800, Pavir.5NG417000, Pavir.1NG452700, Pavir.2NG280900, Pavir.6KG230600, Pavir.6KG363700, Pavir.7KG384400, Pavir.1KG444400, Pavir.1KG199900, Pavir.9NG204300,
Pavir.3KG082400, Pavir.3KG523100, Pavir.9KG312000, Pavir.4KG171900, Pavir.3KG226700, Pavir.2KG034100, Pavir.9KG017200, Pavir.9KG239400, Pavir.8KG071900, Pavir.3NG201900, Pavir.7KG075400, Pavir.9NG233000, Pavir.5KG659800, Pavir.6KG144800, Pavir.1NG152000, Pavir.6NG292100, Pavir.9KG648900, Pavir.7KG268500, Pavir.8KG188300, Pavir.9KG090400, Pavir.2NG209700, Pavir.J231000, Pavir.2KG534200, Pavir.5NG572300, Pavir.9NG261500,
Pavir.9KG635600, Pavir.9KG059800, Pavir.7KG035300, Pavir.9NG203000, Pavir.7NG168300, Pavir.1NG239700, Pavir.6NG130100, Pavir.7NG390800, Pavir.6KG386000, Pavir.5NG104300, Pavir.6KG161900, Pavir.3NG139700, Pavir.9KG219400, Pavir.5KG517600, Pavir.8KG317700, Pavir.9KG648500, Pavir.6NG028400, Pavir.2NG341600, Pavir.8KG184200, Pavir.8NG075400, Pavir.2NG444300, Pavir.9KG651900, Pavir.6NG195900, Pavir.J465100, Pavir.5NG523200,
Pavir.J279400, Pavir.2NG405900, Pavir.7NG031400, Pavir.4NG205200, Pavir.6NG217700, Pavir.1NG216500, Pavir.J039800, Pavir.8NG271900, Pavir.2NG549000, Pavir.5NG521700, Pavir.1NG136300, Pavir.2KG316100, Pavir.3NG138200, Pavir.7KG111500, Pavir.9NG270700, Pavir.5KG124000, Pavir.5KG023200, Pavir.2NG453400, Pavir.8NG093000, Pavir.2KG496900, Pavir.5NG252100, Pavir.7KG018500, Pavir.2KG360900, Pavir.9NG446800, Pavir.3KG494200,
Pavir.7NG108300, Pavir.3NG327200, Pavir.9NG355600, Pavir.2NG613500, Pavir.9NG499900, Pavir.1KG173000, Pavir.8KG010700, Pavir.9KG242000, Pavir.4NG226700, Pavir.5NG253700, Pavir.2NG588900, Pavir.3KG356000, Pavir.4NG321600, Pavir.2NG221500, Pavir.7KG126500, Pavir.2NG101200, Pavir.5NG275800, Pavir.9NG199100, Pavir.J389500, Pavir.3NG081400, Pavir.3KG478600, Pavir.1KG045500, Pavir.7NG064400, Pavir.J536200, Pavir.5NG642500,
Pavir.2KG566300, Pavir.9KG348300, Pavir.9NG543500, Pavir.6KG316800, Pavir.8KG387200, Pavir.7NG435700, Pavir.2NG457100, Pavir.7NG056500, Pavir.8NG018900, Pavir.4KG407200, Pavir.5NG595500, Pavir.1NG001100, Pavir.6KG323500, Pavir.9KG544600, Pavir.8KG019000, Pavir.9NG100700, Pavir.5NG153000, Pavir.1KG228300, Pavir.8KG061500, Pavir.5KG535900, Pavir.9NG314300, Pavir.5KG232100, Pavir.J699400, Pavir.9NG025400, Pavir.9KG377500,
Pavir.1NG065300, Pavir.1KG495200, Pavir.1KG332500, Pavir.8NG270500, Pavir.8NG338800, Pavir.9KG345500, Pavir.5KG303700, Pavir.9NG461000, Pavir.9KG219800, Pavir.5NG545000, Pavir.2NG239700, Pavir.2NG471000, Pavir.9NG254700, Pavir.3KG059600, Pavir.1KG536200, Pavir.9KG641800, Pavir.8KG219700, Pavir.5KG181700, Pavir.3KG259600, Pavir.7KG128400, Pavir.9KG459700, Pavir.1KG254200, Pavir.2NG157000, Pavir.2NG529400, Pavir.8NG065600,
Pavir.5KG135400, Pavir.4KG090500, Pavir.8KG066200, Pavir.1KG200800, Pavir.7KG220200, Pavir.6NG256300, Pavir.2KG273100, Pavir.6KG059700, Pavir.9NG655100, Pavir.5KG097600, Pavir.1KG379000, Pavir.8KG189600, Pavir.1KG014800, Pavir.9NG480000, Pavir.J578400, Pavir.7NG090800, Pavir.5NG208000, Pavir.4KG293500, Pavir.1NG154600, Pavir.1KG083800, Pavir.7KG349700, Pavir.7NG438100, Pavir.3NG060500, Pavir.3KG449600, Pavir.5NG499000,
Pavir.3NG125300, Pavir.6KG378200, Pavir.7KG106200, Pavir.1NG498900, Pavir.5NG244200, Pavir.5NG336600, Pavir.5NG476800, Pavir.9NG058400, Pavir.2KG008800, Pavir.7NG292800, Pavir.5NG273500, Pavir.2KG267100, Pavir.6KG001600, Pavir.9KG648800, Pavir.2NG334900, Pavir.4NG104900, Pavir.4NG219300, Pavir.1NG083100, Pavir.2KG061900, Pavir.3KG001400, Pavir.4NG077400, Pavir.4NG015300, Pavir.6KG109900, Pavir.1KG364000, Pavir.3KG175500,
Pavir.6NG122700, Pavir.6NG318800, Pavir.3NG323000, Pavir.2KG455300, Pavir.1KG282900, Pavir.9KG170500, Pavir.9KG225800, Pavir.5KG407100, Pavir.8KG318300, Pavir.6KG004400, Pavir.4KG001100, Pavir.9NG126600, Pavir.6NG362500, Pavir.4NG158200, Pavir.5KG538100, Pavir.8KG306500, Pavir.9KG619200, Pavir.9NG197800, Pavir.1NG488600, Pavir.9NG308000, Pavir.5NG054400, Pavir.3KG532500, Pavir.2KG249000, Pavir.6NG249900, Pavir.7NG361600,
Pavir.9KG523400, Pavir.5NG512500, Pavir.6NG220100, Pavir.3NG017700, Pavir.4KG111800, Pavir.8KG096000, Pavir.6KG090800, Pavir.5NG433900, Pavir.7KG137100, Pavir.9NG386100, Pavir.7KG385900, Pavir.9NG393400, Pavir.8NG320800, Pavir.8KG311700, Pavir.7KG431300, Pavir.2NG626400, Pavir.8KG069500, Pavir.3KG239600, Pavir.4KG260300, Pavir.4KG290400, Pavir.4NG248200, Pavir.6NG291600, Pavir.5NG306700, Pavir.2KG025900, Pavir.1KG015800,
Pavir.5NG585500, Pavir.4NG215700, Pavir.9KG189400, Pavir.1NG158500, Pavir.5KG117600, Pavir.2NG274800, Pavir.3NG211800, Pavir.6NG168400, Pavir.2NG433900, Pavir.8NG314200, Pavir.1KG388600, Pavir.2KG328900, Pavir.6NG314600, Pavir.8NG261400, Pavir.9KG519400, Pavir.1KG192400, Pavir.J040600, Pavir.9NG678900, Pavir.5KG457000, Pavir.7NG407600, Pavir.7KG345000, Pavir.4KG094300, Pavir.6NG119100, Pavir.2KG074100, Pavir.3NG047600,
Pavir.5KG696900, Pavir.J535800, Pavir.4KG390000, Pavir.5KG409200, Pavir.7KG006600, Pavir.6KG074700, Pavir.4NG001100, Pavir.4NG062300, Pavir.4KG093500, Pavir.5KG222000, Pavir.7KG415100, Pavir.1NG491300, Pavir.9KG449300, Pavir.5NG208900, Pavir.2KG059400, Pavir.2NG520100, Pavir.5NG366400, Pavir.5NG324500, Pavir.9NG596600, Pavir.2KG084000, Pavir.2NG566800, Pavir.3NG275000, Pavir.9KG011700, Pavir.8KG140000, Pavir.1NG331800,
Pavir.3KG546200, Pavir.9NG288900, Pavir.7NG263600, Pavir.2KG069300, Pavir.3KG214300, Pavir.9KG469600, Pavir.8KG165100, Pavir.3KG307200, Pavir.9NG727000, Pavir.9NG311300, Pavir.1NG161600, Pavir.4KG011800, Pavir.5KG723600, Pavir.5NG152300, Pavir.7KG229500, Pavir.J297400, Pavir.7NG302600, Pavir.2NG034900, Pavir.3NG092300, Pavir.3NG047300, Pavir.9NG647000, Pavir.9NG737900, Pavir.8NG123200, Pavir.2KG552300, Pavir.7NG122000,
Pavir.2KG418100, Pavir.2KG245500, Pavir.4NG013200, Pavir.3NG270200, Pavir.5KG231700, Pavir.2NG149600, Pavir.2KG576600, Pavir.3KG092800, Pavir.8NG092300, Pavir.9KG439800, Pavir.4KG219000, Pavir.9NG579800, Pavir.1KG001000, Pavir.6KG300000, Pavir.3NG233900, Pavir.1KG131200, Pavir.5NG476600, Pavir.5KG093200, Pavir.7NG156700, Pavir.1NG501300, Pavir.5KG258000, Pavir.8NG237200, Pavir.3KG495500, Pavir.7KG355200, Pavir.3NG242800,
Pavir.6KG061900, Pavir.2KG449500, Pavir.9NG396500, Pavir.5NG300100, Pavir.1KG209100, Pavir.5KG004100, Pavir.2KG581900, Pavir.5NG288900, Pavir.7NG415500, Pavir.9NG519400, Pavir.2NG408800, Pavir.5NG009600, Pavir.5NG490800, Pavir.1NG439900, Pavir.9KG316600, Pavir.J454100, Pavir.J100600, Pavir.2KG368600, Pavir.2NG627600, Pavir.9NG660900, Pavir.7KG284900, Pavir.8KG220300, Pavir.5NG309300, Pavir.7NG163900, Pavir.3KG374800,
Pavir.8KG055600, Pavir.2NG593200, Pavir.8NG154500, Pavir.8KG348500, Pavir.1NG140700, Pavir.7KG166900, Pavir.1KG247400, Pavir.1KG366300, Pavir.6KG409200, Pavir.4KG406800, Pavir.3KG271600, Pavir.8NG127200, Pavir.9KG082600, Pavir.1NG544000, Pavir.6NG309800, Pavir.6NG132800, Pavir.6NG287900, Pavir.1KG087900, Pavir.9NG474700, Pavir.9KG232100, Pavir.6NG337300, Pavir.3KG152900, Pavir.5NG609800, Pavir.9KG290200, Pavir.6NG311600,
Pavir.4NG342300, Pavir.6KG340000, Pavir.1KG150100, Pavir.4NG258700, Pavir.8KG330700, Pavir.9NG828900, Pavir.3NG072300, Pavir.4KG194800, Pavir.1NG090100, Pavir.1KG421200, Pavir.5NG040500, Pavir.4KG226700, Pavir.3KG161200, Pavir.5NG568900, Pavir.5NG371400, Pavir.1NG430900, Pavir.8KG181400, Pavir.2KG260500, Pavir.9NG324200, Pavir.1NG207400, Pavir.5NG547200, Pavir.9KG102000, Pavir.1KG125200, Pavir.5KG736900, Pavir.5KG439100,
Pavir.6KG334100, Pavir.7NG171900, Pavir.7KG233100, Pavir.1KG222800, Pavir.2KG157100, Pavir.7NG003800, Pavir.9KG501800, Pavir.8KG390200, Pavir.8NG319400, Pavir.6KG309100, Pavir.9NG179200, Pavir.3KG549700, Pavir.6KG178900, Pavir.5KG100000, Pavir.7NG280800, Pavir.6KG339900, Pavir.4KG390100, Pavir.6KG192100, Pavir.J616200, Pavir.3NG196900, Pavir.6KG315500, Pavir.1KG125900, Pavir.J666200, Pavir.2NG180300, Pavir.9KG294000,
Pavir.5KG603900, Pavir.J101000, Pavir.3KG175200, Pavir.1NG161400, Pavir.5NG149800, Pavir.4KG179700, Pavir.9KG076900, Pavir.9KG342500, Pavir.9NG704700, Pavir.3KG530000, Pavir.6KG300300, Pavir.J615900, Pavir.6KG256300, Pavir.6NG075400, Pavir.2NG632000, Pavir.2KG130900, Pavir.1KG306600, Pavir.2NG113100, Pavir.6NG095100, Pavir.9NG391300, Pavir.9KG090000, Pavir.7KG239400, Pavir.1NG363200, Pavir.8KG135600, Pavir.4NG101700,
Pavir.7KG337800, Pavir.9NG033400, Pavir.9NG291000, Pavir.2KG067100, Pavir.8KG217600, Pavir.4KG279800, Pavir.9NG339600, Pavir.4NG099000, Pavir.9NG637600, Pavir.6KG070800, Pavir.J054300, Pavir.8NG128900, Pavir.J285000, Pavir.5KG538500, Pavir.6KG039800, Pavir.J168900, Pavir.1KG480700, Pavir.6NG144100, Pavir.9KG380900, Pavir.8NG032800, Pavir.4KG076900, Pavir.3KG430500, Pavir.2KG576400, Pavir.1KG231400, Pavir.3KG436700,
Pavir.3KG499300, Pavir.2KG310100, Pavir.2NG246800, Pavir.8KG337000, Pavir.1NG027500, Pavir.7KG174000, Pavir.5KG084400, Pavir.J099800, Pavir.9NG219200, Pavir.9NG295200, Pavir.2KG104700, Pavir.9NG130700, Pavir.9NG484900, Pavir.5NG239800, Pavir.1NG315800, Pavir.7NG420400, Pavir.2NG221300, Pavir.J193600, Pavir.4KG330000, Pavir.3KG476800, Pavir.5KG562000, Pavir.1NG289500, Pavir.1NG359800, Pavir.7KG076700, Pavir.5KG366500,
Pavir.3KG217700, Pavir.9KG576500, Pavir.9NG072100, Pavir.9NG013100, Pavir.7KG321900, Pavir.7KG095600, Pavir.8NG344200, Pavir.6KG084300, Pavir.5KG393600, Pavir.1KG011900, Pavir.2KG147400, Pavir.2NG195300, Pavir.9NG476300, Pavir.1NG315000, Pavir.9KG062000, Pavir.7NG089700, Pavir.1KG277700, Pavir.1KG380300, Pavir.9NG362400, Pavir.7KG005700, Pavir.5KG705500, Pavir.7KG092700, Pavir.9KG633000, Pavir.1KG180800, Pavir.5KG476500,
Pavir.1KG498100, Pavir.9NG169900, Pavir.5NG596100, Pavir.2NG164300, Pavir.2NG519700, Pavir.4KG187400, Pavir.5NG501800, Pavir.4NG334700, Pavir.3KG059900, Pavir.3KG535300, Pavir.6NG030000, Pavir.9NG784500, Pavir.3KG545900, Pavir.7KG246600, Pavir.6NG351700, Pavir.5KG574500, Pavir.3KG135800, Pavir.2KG393100, Pavir.8KG133800, Pavir.4NG267900, Pavir.9KG145700, Pavir.5NG097500, Pavir.6NG302600, Pavir.7NG217400, Pavir.3NG074300,
Pavir.4KG398700, Pavir.1KG439000, Pavir.5NG614400, Pavir.4NG085300, Pavir.2NG376600, Pavir.1KG311600, Pavir.7KG239300, Pavir.7NG147800, Pavir.9NG019200, Pavir.7NG308400, Pavir.6KG280300, Pavir.J541200, Pavir.J425600, Pavir.6KG131000, Pavir.9KG099100, Pavir.7KG205100, Pavir.7NG027900, Pavir.7KG116100, Pavir.J494100, Pavir.1NG427700, Pavir.5KG059500, Pavir.1KG365300, Pavir.2NG284600, Pavir.2NG105200, Pavir.3KG136300,
Pavir.1NG321200, Pavir.2KG267300, Pavir.9NG676100, Pavir.1KG558000, Pavir.9KG089700, Pavir.2NG318200, Pavir.3NG311800, Pavir.1KG440700, Pavir.2NG405800, Pavir.2KG152300, Pavir.5KG487500, Pavir.8NG053800, Pavir.9NG147900, Pavir.J384800, Pavir.4KG300800, Pavir.3KG072800, Pavir.3KG126400, Pavir.3KG407400, Pavir.4KG162400, Pavir.9KG569400, Pavir.7KG286300, Pavir.5NG534800, Pavir.8KG384200, Pavir.1KG431300, Pavir.9KG140500,
Pavir.9NG367400, Pavir.9NG633300, Pavir.9NG422900, Pavir.9KG426500, Pavir.J598100, Pavir.8KG062700, Pavir.1NG461400, Pavir.1KG247800, Pavir.3NG005100, Pavir.9NG421400, Pavir.9NG560400, Pavir.6NG100900, Pavir.3KG268400, Pavir.4NG264900, Pavir.3KG160600, Pavir.3KG428600, Pavir.7NG017800, Pavir.5NG633400, Pavir.9NG155800, Pavir.8NG138200, Pavir.6KG010500, Pavir.5KG510400, Pavir.9NG033000, Pavir.4KG278800, Pavir.4NG271300,
Pavir.4KG402700, Pavir.1KG060900, Pavir.9NG810000, Pavir.J055500, Pavir.8KG020000, Pavir.2KG492000, Pavir.4NG338700, Pavir.4NG319200, Pavir.5KG155300, Pavir.5NG480700, Pavir.9KG094100, Pavir.3KG389900, Pavir.1NG235000, Pavir.2NG129800, Pavir.3KG354900, Pavir.5NG218900, Pavir.7KG111800, Pavir.7NG049200, Pavir.3KG153000, Pavir.3NG201100, Pavir.7NG301000, Pavir.5NG248400, Pavir.5NG242900, Pavir.9KG142600, Pavir.2KG593100,
Pavir.8NG140500, Pavir.2KG281600, Pavir.7KG079700, Pavir.5KG441300, Pavir.2KG161600, Pavir.3NG274100, Pavir.5KG665400, Pavir.9NG109000, Pavir.5KG625200, Pavir.J069600, Pavir.1NG150700, Pavir.2NG223700, Pavir.9KG382200, Pavir.9KG230100, Pavir.2KG224500, Pavir.5NG314000, Pavir.9NG625400, Pavir.5NG015900, Pavir.1NG555900, Pavir.8KG223500, Pavir.3NG029800, Pavir.9NG550200, Pavir.9KG090100, Pavir.1NG065500, Pavir.1NG552100,
Pavir.7KG393700, Pavir.8NG178100, Pavir.6KG021600, Pavir.2KG468500, Pavir.5KG659500, Pavir.2NG298400, Pavir.5KG570900, Pavir.2NG364700, Pavir.9NG762600, Pavir.J366600, Pavir.5NG481700, Pavir.2KG427800, Pavir.4KG177900, Pavir.2NG328800, Pavir.1NG170200, Pavir.1KG363300, Pavir.6KG052900, Pavir.7KG314900, Pavir.3NG117800, Pavir.1NG257200, Pavir.1KG558900, Pavir.4NG026000, Pavir.4KG370700, Pavir.4KG019700, Pavir.J644300,
Pavir.7KG351100, Pavir.9KG188300, Pavir.8KG134200, Pavir.3KG409200, Pavir.5NG616900, Pavir.6KG117800, Pavir.2NG132200, Pavir.9NG807500, Pavir.2KG221600, Pavir.9NG551900, Pavir.1NG469600, Pavir.3KG182300, Pavir.8NG278200, Pavir.9KG374600, Pavir.8KG166300, Pavir.5KG753400, Pavir.7KG408900, Pavir.6KG229900, Pavir.7KG081000, Pavir.8NG155400, Pavir.2KG497900, Pavir.9KG259000, Pavir.7KG266100, Pavir.4KG351200, Pavir.2NG088400,
Pavir.1KG529900, Pavir.6NG174900, Pavir.5NG642400, Pavir.5KG297800, Pavir.7NG015800, Pavir.5NG328800, Pavir.9KG235300, Pavir.9KG080600, Pavir.6KG206600, Pavir.5NG158400, Pavir.1NG113700, Pavir.9NG248100, Pavir.7NG352000, Pavir.5NG460200, Pavir.4KG142900, Pavir.2NG070700, Pavir.3KG237800, Pavir.6KG165700, Pavir.4KG150100, Pavir.7KG190500, Pavir.3NG189700, Pavir.7NG410500, Pavir.5KG102400, Pavir.4KG111900, Pavir.1NG267600,
Pavir.1NG341400, Pavir.7NG051000, Pavir.7KG158000, Pavir.5KG235700, Pavir.1NG453400, Pavir.9KG043700, Pavir.9NG426500, Pavir.3KG075900, Pavir.9KG164100, Pavir.2KG155300, Pavir.J046900, Pavir.2KG206200, Pavir.3KG311700, Pavir.1KG249100, Pavir.4KG346900, Pavir.6KG226600, Pavir.3NG148400, Pavir.2KG582200, Pavir.1NG258900

Regulon: Pavir.1KG489100 targets
